Trehalose biosynthesis in Actinoplanes xinjiangensis

Class: Glycan biosynthesis. Proteins placed by automatic annotation (unreviewed entries).

Member: trehalose-phosphatase (EC 3.1.3.12). Genes: BC793_15816 (A0A316EC74)
  alpha,alpha-trehalose 6-phosphate + H2O = alpha,alpha-trehalose + phosphate [RHEA:23420]
Other members. Genes: BC793_102273 (A0A316FT01)
